Regulon: PGSC0003DMG400031769 targets
Species: Solanum tuberosum
Database: PlantRegMap
Method: promoter motif matches that lie in conserved elements or pass the FunTFBS conservation filter

Targets with a functional binding site (FunTFBS) (11):
PGSC0003DMG400041272 PGSC0003DMG400034304 PGSC0003DMG400005093 PGSC0003DMG400035297 PGSC0003DMG400026484 PGSC0003DMG400046191 PGSC0003DMG401030137 PGSC0003DMG400035974 PGSC0003DMG401002349 PGSC0003DMG400020114 PGSC0003DMG400013486

Targets with a motif in a conserved element (33):
PGSC0003DMG400000152, PGSC0003DMG400001471, PGSC0003DMG400003278, PGSC0003DMG400007220, PGSC0003DMG400007687, PGSC0003DMG400008734, PGSC0003DMG400009382, PGSC0003DMG400011248, PGSC0003DMG400012601, PGSC0003DMG400012993, PGSC0003DMG400013351, PGSC0003DMG400014323, PGSC0003DMG400015565, PGSC0003DMG400016715, PGSC0003DMG400017712, PGSC0003DMG400017727, PGSC0003DMG400018755, PGSC0003DMG400020508, PGSC0003DMG400020667, PGSC0003DMG400022313, PGSC0003DMG400023079, PGSC0003DMG400024576, PGSC0003DMG400026715, PGSC0003DMG400027666, PGSC0003DMG400030346,
PGSC0003DMG400033687, PGSC0003DMG400035210, PGSC0003DMG400036512, PGSC0003DMG400042480, PGSC0003DMG400042853, PGSC0003DMG401003156, PGSC0003DMG401006827, PGSC0003DMG402018664
